Prephenate biosynthesis in Leptospira andrefontaineae

Class: Metabolic intermediate biosynthesis. Proteins placed by automatic annotation (unreviewed entries).

Sub-pathway: prephenate from chorismate
Step 1 of 1: chorismate mutase (EC 5.4.99.5); prephenate dehydratase (EC 4.2.1.51). Genes: pheA (EHO65_05375, A0A4V3JGD5)
  chorismate = prephenate [RHEA:13897]
  prephenate + H(+) = 3-phenylpyruvate + CO2 + H2O [RHEA:21648]
